# Polyketide sugar unit biosynthesis - Neopusillimonas aromaticivorans
KEGG pathway narm00523
Organism: Neopusillimonas aromaticivorans (Prokaryotes > Bacteria > Betaproteobacteria > Neopusillimonas)
Projected from a reference pathway through KEGG orthologs, so not all of it need apply to this organism.
Only part of this genome's gene assignments is listed here.
Class: Metabolism > Metabolism of terpenoids and polyketides

## Reactions
- D-Glucose 1-phosphate => dTDP-glucose. dTTP + D-Glucose 1-phosphate <=> Diphosphate + dTDP-glucose (R02328, EC 2.7.7.24). Catalysed by glucose-1-phosphate thymidylyltransferase: rfbA (N7E01_07570).
- dTDP-4-dehydro-beta-L-rhamnose => dTDP-L-rhamnose. dTDP-L-rhamnose + NADP+ <=> dTDP-4-dehydro-beta-L-rhamnose + NADPH + H+ (R02777, EC 1.1.1.133). Catalysed by dTDP-4-dehydrorhamnose reductase: rfbD (N7E01_07575).
